Staphylococcus aureus P1D1C1
============================

Carbohydrate-active enzymes of this genome, by CAZy family (locus or protein name [GenBank protein]).
Taxonomy ID: 1280
Lineage: cellular organisms; Bacteria; Bacillati; Bacillota; Bacilli; Caryophanales; Staphylococcaceae; Staphylococcus
Glycoside Hydrolases (GH) in 15 proteins; GlycosylTransferases (GT) in 23 proteins; Polysaccharide Lyases (PL) in 1 proteins; Carbohydrate Esterases (CE) in 2 proteins; Carbohydrate-Binding Modules (CBM) in 6 proteins

GH1 (2): EFD67_01395 [QGV62886.1]; EFD67_11795 (LacG) [QGV64757.1]
GH13 (2): EFD67_02400 (TreC) [QGV63072.1]; EFD67_07935 [QGV64093.1]
GH32 (1): EFD67_10920 [QGV64607.1]
GH73 (4): EFD67_12420 [QGV65383.1]; EFD67_09375 [QGV64363.1]; EFD67_05115 [QGV63564.1]; EFD67_14320 [QGV65226.1]
GH170 (1): EFD67_00990 [QGV65303.1]
GHnc (5): EFD67_07575 [QGV64022.1]; EFD67_00535 [QGV65297.1]; EFD67_10570 [QGV64543.1]; EFD67_11270 [QGV64664.1]; EFD67_13885 [QGV65145.1]
GT2 (6): EFD67_03725 [QGV63303.1]; EFD67_13855 [QGV65140.1]; EFD67_03395 [QGV63238.1]; EFD67_14430 (PgaC) [QGV65247.1]; EFD67_01350 [QGV62879.1]; EFD67_10810 [QGV64588.1]
GT4 (8): EFD67_14340 (GtfA) [QGV65230.1]; EFD67_00825 [QGV62786.1]; EFD67_05020 (fragment) [QGV63545.1]; EFD67_00685 [QGV62760.1]; EFD67_07335 (BshA) [QGV63977.1]; EFD67_02995 [QGV63166.1]; EFD67_00840 [QGV62789.1]; EFD67_03000 [QGV63167.1]
GT8 (1): EFD67_14335 (GtfB) [QGV65229.1]
GT26 (1): EFD67_03375 [QGV63234.1]
GT28 (2): EFD67_04910 [QGV63528.1]; EFD67_07130 [QGV63937.1]
GT51 (3): EFD67_10095 [QGV64459.1]; EFD67_09135 [QGV64318.1]; EFD67_07295 [QGV63969.1]
GT119 (2): EFD67_05430 [QGV63625.1]; EFD67_11200 [QGV64653.1]
PL8 (1): EFD67_11865 [QGV64770.1]
CE4 (1): EFD67_14440 (IcaB) [QGV65249.1]
CE9 (1): EFD67_03710 (NagA) [QGV63300.1]
CBM50 (4): EFD67_00580 (SpA) [QGV62739.1]; EFD67_04020 [QGV63360.1]; EFD67_07465 (EbpS) [QGV64001.1]; EFD67_06175 [QGV63759.1]
CBM50+CBM50 (1): EFD67_03525 [QGV63264.1]
CBM50+CBM50+CBM50 (1): EFD67_02345 [QGV63062.1]